Hyaluronan biosynthesis in Erpetoichthys calabaricus

Class: Glycan biosynthesis. Proteins placed by automatic annotation (unreviewed entries).

Member: hyaluronan synthase (EC 2.4.1.212). Genes: HAS2 (A0A8C4TJ01)
  [hyaluronan](n) + UDP-N-acetyl-alpha-D-glucosamine = N-acetyl-beta-D-glucosaminyl-(1->4)-[hyaluronan](n) + UDP + H(+) [RHEA:20465]
  N-acetyl-beta-D-glucosaminyl-(1->4)-[hyaluronan](n) + UDP-alpha-D-glucuronate = [hyaluronan](n+1) + UDP + H(+) [RHEA:12528]
